Molybdopterin biosynthesis in Limibacillus halophilus

Class: Cofactor biosynthesis. Proteins placed by automatic annotation (unreviewed entries).

Member: molybdopterin synthase (EC 2.8.1.12). Genes: FHR98_001623 (A0A839SUE0)
  2 [molybdopterin-synthase sulfur-carrier protein]-C-terminal-Gly-aminoethanethioate + cyclic pyranopterin phosphate + H2O = molybdopterin + 2 [molybdopterin-synthase sulfur-carrier protein]-C-terminal Gly-Gly + 2 H(+) [RHEA:26333]
Member: molybdopterin molybdotransferase (EC 2.10.1.1). Genes: FHR98_001621 (A0A839SS94), FHR98_002191 (A0A839SXZ6)
  adenylyl-molybdopterin + molybdate = Mo-molybdopterin + AMP + H(+) [RHEA:35047]
Member: GTP 3',8-cyclase (EC 4.1.99.22). Genes: moaA (FHR98_001422, A0A839SW19)
  GTP + AH2 + S-adenosyl-L-methionine = (8S)-3',8-cyclo-7,8-dihydroguanosine 5'-triphosphate + 5'-deoxyadenosine + L-methionine + A + H(+) [RHEA:49576]
Member: cyclic pyranopterin monophosphate synthase (EC 4.6.1.17). Genes: moaC (FHR98_002192, A0A839SWL0)
  (8S)-3',8-cyclo-7,8-dihydroguanosine 5'-triphosphate = cyclic pyranopterin phosphate + diphosphate [RHEA:49580]
Other members. Genes: FHR98_002323 (A0A839SWE9), FHR98_001622 (A0A839SWK8)
